Organism: Chondromyces crocatus Cm c5, genome GCF_001189295.1 (Myxococcota); 7 of 9 orthologous groups of one pathway present.

- FolE, GTP cyclohydrolase I (COG0302; EC 3.5.4.16): CMC5_RS05495 (WP_063796214.1, 191 aa)
- NIF3, GTP cyclohydrolase II (COG0327; EC 3.5.4.16): CMC5_RS40450 (WP_050435416.1, 367 aa)
- FolB, Dihydroneopterin aldolase (COG1539; EC 4.1.2.25): CMC5_RS37075 (WP_050436354.1, 125 aa)
- FolK, 7,8-dihydro-6-hydroxymethylpterin-pyrophosphokinase (COG0801; EC 2.7.6.3): CMC5_RS40125 (WP_050435357.1, 163 aa)
- FolP, Dihydropteroate synthase (COG0294; EC 2.5.1.15): CMC5_RS02065 (WP_082362164.1, 301 aa)
- FolC, Folylpolyglutamate synthase/Dihydrofolate synthase (COG0285; EC 6.3.2.12;EC 6.3.2.17): CMC5_RS14375 (WP_245678438.1, 430 aa)
- FolA, Dihydrofolate reductase (COG0262; EC 1.5.1.3): CMC5_RS00130 (WP_169796412.1, 199 aa), CMC5_RS31065 (WP_050433788.1, 192 aa), CMC5_RS32825 (WP_050434099.1, 182 aa), CMC5_RS33035 (WP_050434131.1, 221 aa)
Not found in this genome: FolE2 (COG1469), PhoA (COG1785)

Pathway or system: Folate biosynthesis.
